Pathway: Glutathione metabolism - Planococcus kocurii
KEGG pathway pku00480
Organism: Planococcus kocurii (Prokaryotes > Bacteria > Bacilli > Planococcus)
The steps and any description are KEGG's general ones. This genome's genes are matched to them by orthology.
Class: Metabolism > Metabolism of other amino acids

Reactions:
- L-Glutamate => gamma-L-Glutamyl-L-cysteine. ATP + L-Glutamate + L-Cysteine <=> ADP + Orthophosphate + gamma-L-Glutamyl-L-cysteine (R00894, EC 6.3.2.2). Catalysed by glutamate---cysteine ligase: AUO94_07530.
- 5-Oxoproline => L-Glutamate. ATP + 5-Oxoproline + 2 H2O <=> ADP + Orthophosphate + L-Glutamate (R00251, EC 3.5.2.9). Catalysed by 5-oxoprolinase (ATP-hydrolysing) subunit A: AUO94_15805.
- Glutathione => Glutathione disulfide. Hydrogen peroxide + 2 Glutathione <=> Glutathione disulfide + 2 H2O (R00274, EC 1.11.1.9). Catalysed by glutathione peroxidase: AUO94_01150.
- Glutathione => Cys-Gly + L-Glutamate. Glutathione + H2O <=> Cys-Gly + L-Glutamate (R00494, EC 3.4.19.13). Catalysed by gamma-glutamyltranspeptidase / glutathione hydrolase: AUO94_02850.
- Cys-Gly => Glycine + L-Cysteine. Cys-Gly + H2O <=> L-Cysteine + Glycine (R00899, EC 3.4.11.1). Catalysed by leucyl aminopeptidase: AUO94_11350.
- Glutathione + L-Amino acid => (5-L-Glutamyl)-L-amino acid + Cys-Gly. Glutathione + L-Amino acid <=> Cys-Gly + (5-L-Glutamyl)-L-amino acid (R01262, EC 2.3.2.2). Catalysed by gamma-glutamyltranspeptidase / glutathione hydrolase: AUO94_02850.
- R-S-Glutathione => R-S-Cysteinylglycine + L-Glutamate. R-S-Glutathione + H2O <=> R-S-Cysteinylglycine + L-Glutamate (R03916, EC 2.3.2.2). Catalysed by gamma-glutamyltranspeptidase / glutathione hydrolase: AUO94_02850.
- R-S-Cysteinylglycine => S-Substituted L-cysteine + Glycine. R-S-Cysteinylglycine + H2O <=> S-Substituted L-cysteine + Glycine (R04951, EC 3.4.11.1). Catalysed by leucyl aminopeptidase: AUO94_11350.
- NADP+ => NADPH. Isocitrate + NADP+ <=> 2-Oxoglutarate + CO2 + NADPH + H+ (R00267, EC 1.1.1.42). Catalysed by isocitrate dehydrogenase: AUO94_10515.
- NADP+ => NADPH. 6-Phospho-D-gluconate + NADP+ <=> D-Ribulose 5-phosphate + CO2 + NADPH + H+ (R01528, EC 1.1.1.44). Catalysed by 6-phosphogluconate dehydrogenase: AUO94_01015.
- Putrescine => Spermidine. S-Adenosylmethioninamine + Putrescine <=> 5'-Methylthioadenosine + Spermidine (R01920, EC 2.5.1.16). Catalysed by spermidine synthase: AUO94_03385.
- Cadaverine => Aminopropylcadaverine. S-Adenosylmethioninamine + Cadaverine <=> 5'-Methylthioadenosine + Aminopropylcadaverine (R08359, EC 2.5.1.16). Catalysed by spermidine synthase: AUO94_03385.
